Pathway: O-Antigen nucleotide sugar biosynthesis - Roseovarius faecimaris
KEGG pathway rom00541
Organism: Roseovarius faecimaris (Prokaryotes > Bacteria > Alphaproteobacteria > Roseovarius)
Derived from the reference map by orthology, which does not show that the pathway is active here.
Class: Metabolism > Glycan biosynthesis and metabolism

dTDP-L-Rha biosynthesis, Glc-1P => dTDP-L-Rha (module M00793, complete in this genome)
1. D-Glucose 1-phosphate => dTDP-glucose. dTTP + D-Glucose 1-phosphate <=> Diphosphate + dTDP-glucose (R02328, EC 2.7.7.24). Catalysed by glucose-1-phosphate thymidylyltransferase: rfbA (EI983_00155).
2. dTDP-glucose => dTDP-4-oxo-6-deoxy-D-glucose. dTDP-glucose <=> dTDP-4-oxo-6-deoxy-D-glucose + H2O (R06513, EC 4.2.1.46). Catalysed by dTDP-glucose 4,6-dehydratase: rfbB (EI983_00165).
3. dTDP-4-oxo-6-deoxy-D-glucose <=> dTDP-4-dehydro-beta-L-rhamnose (R06514, EC 5.1.3.13). Catalysed by dTDP-4-dehydrorhamnose 3,5-epimerase: rfbC (EI983_00170).
4. dTDP-4-dehydro-beta-L-rhamnose => dTDP-L-rhamnose. dTDP-L-rhamnose + NADP+ <=> dTDP-4-dehydro-beta-L-rhamnose + NADPH + H+ (R02777, EC 1.1.1.133). Catalysed by dTDP-4-dehydrorhamnose reductase: rfbD (EI983_00150).

GDP-L-Fuc biosynthesis, GDP-Man => GDP-L-Fuc (module M01016, complete in this genome)
1. GDP-mannose => GDP-4-dehydro-6-deoxy-D-mannose. GDP-mannose <=> GDP-4-dehydro-6-deoxy-D-mannose + H2O (R00888, EC 4.2.1.47). Catalysed by GDPmannose 4,6-dehydratase: gmd (EI983_00885).
2. GDP-4-dehydro-6-deoxy-D-mannose => GDP-L-fucose. GDP-L-fucose + NADP+ <=> GDP-4-dehydro-6-deoxy-D-mannose + NADPH + H+ (R05692, EC 1.1.1.271). Catalysed by GDP-L-fucose synthase: EI983_00890.

Further reactions
* UDP-glucose => UDP-glucuronate. UDP-glucose + H2O + 2 NAD+ <=> UDP-glucuronate + 2 NADH + 2 H+ (R00286, EC 1.1.1.22). Catalysed by UDPglucose 6-dehydrogenase: EI983_01945.
* CDP-4-dehydro-6-deoxy-D-glucose => CDP-4-dehydro-3,6-dideoxy-D-glucose. CDP-4-dehydro-3,6-dideoxy-D-glucose + NAD+ + H2O <=> CDP-4-dehydro-6-deoxy-D-glucose + NADH + H+ (R03391, EC 1.17.1.1). Catalysed by CDP-4-dehydro-6-deoxyglucose reductase, E1: EI983_00895.
* CDP-4-dehydro-6-deoxy-D-glucose => CDP-4-dehydro-3,6-dideoxy-D-glucose. CDP-4-dehydro-3,6-dideoxy-D-glucose + NADP+ + H2O <=> CDP-4-dehydro-6-deoxy-D-glucose + NADPH + H+ (R03392, EC 1.17.1.1). Catalysed by CDP-4-dehydro-6-deoxyglucose reductase, E1: EI983_00895.
* D-Mannose 1-phosphate <=> GDP-mannose. GTP + D-Mannose 1-phosphate <=> Diphosphate + GDP-mannose (R00885, EC 2.7.7.13). Catalysed by mannose-1-phosphate guanylyltransferase / mannose-6-phosphate isomerase: EI983_00175.
* D-Glucose 1-phosphate <=> UDP-glucose. UTP + D-Glucose 1-phosphate <=> Diphosphate + UDP-glucose (R00289, EC 2.7.7.9). Catalysed by UTP--glucose-1-phosphate uridylyltransferase: EI983_18185.
* N-Acetyl-alpha-D-glucosamine 1-phosphate => UDP-N-acetyl-alpha-D-glucosamine. UTP + N-Acetyl-alpha-D-glucosamine 1-phosphate <=> Diphosphate + UDP-N-acetyl-alpha-D-glucosamine (R00416, EC 2.7.7.23). Catalysed by bifunctional UDP-N-acetylglucosamine pyrophosphorylase / glucosamine-1-phosphate N-acetyltransferase: glmU (EI983_06675).

Other genes on the map
* galE (EI983_18180): UDP-glucose 4-epimerase GalE [K01784; EC 5.1.3.2]
* EI983_04075: NAD-dependent epimerase/dehydratase family protein [K08679; EC 5.1.3.6]

Modules complete in this genome
* dTDP-L-Rha biosynthesis, Glc-1P => dTDP-L-Rha (M00793)
* GDP-L-Fuc biosynthesis, GDP-Man => GDP-L-Fuc (M01016)
* GDP-L-Col biosynthesis, GDP-Man => GDP-L-Col (M01017)
